Pathway: Fructose and mannose metabolism - Legionella lansingensis
KEGG pathway llg00051
Organism: Legionella lansingensis (Prokaryotes > Bacteria > other Gammaproteobacteria > Legionella)
Derived from the reference map by orthology, which does not show that the pathway is active here.
Class: Metabolism > Carbohydrate metabolism

GDP-Man biosynthesis, Fru-6P => GDP-Man (module M01000, complete in this genome)
Step 1: D-Fructose 6-phosphate <=> D-Mannose 6-phosphate. D-Mannose 6-phosphate <=> D-Fructose 6-phosphate (R00772, EC 5.3.1.8). Catalysed by mannose-1-phosphate guanylyltransferase / mannose-6-phosphate isomerase: cpsB (44548918_01794).
Step 2: D-Mannose 6-phosphate <=> D-Mannose 1-phosphate (R01818, EC 5.4.2.8). Catalysed by phosphomannomutase / phosphoglucomutase: manB (44548918_00390).
Step 3: D-Mannose 1-phosphate => GDP-mannose. GTP + D-Mannose 1-phosphate <=> Diphosphate + GDP-mannose (R00885, EC 2.7.7.13). Catalysed by mannose-1-phosphate guanylyltransferase / mannose-6-phosphate isomerase: cpsB.

Further reactions
  GDP-mannose => GDP-4-dehydro-6-deoxy-D-mannose. GDP-mannose <=> GDP-4-dehydro-6-deoxy-D-mannose + H2O (R00888, EC 4.2.1.47). Catalysed by GDPmannose 4,6-dehydratase: gmd (44548918_01768).
  D-Fructose 6-phosphate => D-Fructose 1,6-bisphosphate. ATP + D-Fructose 6-phosphate <=> ADP + D-Fructose 1,6-bisphosphate (R00756, EC 2.7.1.11). Catalysed by ATP-dependent phosphofructokinase / diphosphate-dependent phosphofructokinase: pfkA (44548918_01945).
  D-Fructose 6-phosphate <=> D-Fructose 1,6-bisphosphate. Diphosphate + D-Fructose 6-phosphate <=> Orthophosphate + D-Fructose 1,6-bisphosphate (R00764, EC 2.7.1.90). Catalysed by ATP-dependent phosphofructokinase / diphosphate-dependent phosphofructokinase: pfkA.
  D-Fructose 1,6-bisphosphate <=> D-Glyceraldehyde 3-phosphate. D-Fructose 1,6-bisphosphate <=> Glycerone phosphate + D-Glyceraldehyde 3-phosphate (R01068, EC 4.1.2.13). Catalysed by fructose-bisphosphate aldolase, class I: fda (44548918_00450).
  D-Glyceraldehyde 3-phosphate <=> Glycerone phosphate (R01015, EC 5.3.1.1). Catalysed by triosephosphate isomerase (TIM): tpi (44548918_02511).
  D-Fructose 1-phosphate <=> Glycerone phosphate + D-Glyceraldehyde (R02568, EC 4.1.2.13). Catalysed by fructose-bisphosphate aldolase, class I: fda.
  L-Fucose => L-Fucono-1,5-lactone. L-Fucose + NAD+ <=> L-Fucono-1,5-lactone + NADH + H+ (R08926, EC 1.1.1.122). Catalysed by D-threo-aldose 1-dehydrogenase: pld1 (44548918_01690).

Modules complete in this genome
  GDP-Man biosynthesis, Fru-6P => GDP-Man (M01000)
